Agmatine biosynthesis in Fulvimonas soli

Class: Amine and polyamine biosynthesis. Proteins placed by automatic annotation (unreviewed entries).

Sub-pathway: agmatine from L-arginine
Step 1 of 1: arginine decarboxylase (EC 4.1.1.19). Genes: speA (C7456_102346, A0A316IGZ6)
  L-arginine + H(+) = agmatine + CO2 [RHEA:17641]
